# Penile Neoplasms

Organism: Mus musculus
Source: Rat Genome Database disease ontology annotations
Evidence codes: ISO sequence orthology

Cancers or tumors of the PENIS or of its component tissues.

Genes annotated directly (4):
- Hras (Hras proto-oncogene, GTPase): ISO from CTD PMID:18355852
- Kras (Kras proto-oncogene, GTPase): ISO from CTD PMID:18355852
- Pik3ca (phosphatidylinositol-4,5-bisphosphate 3-kinase catalytic subunit alpha): ISO from CTD PMID:18355852
- Trp53 (transformation related protein 53): ISO from CTD PMID:9626339

Further genes annotated to more specific terms (3):
- Ccnd1 (cyclin D1)
- Top2a (topoisomerase (DNA) II alpha)
- Ptges (prostaglandin E synthase)

Identifier: DOID:9003196
Synonyms: neoplasm of penis; penile neoplasm; penile tumor; penis neoplasm
Parent terms: is a penile disease; is a Male Genital Neoplasms
Child terms with annotated genes: penile benign neoplasm (3)
